AGORA2 Butyrivibrio fibrisolvens 16 4: Cholesterol metabolism
Organism: Butyrivibrio fibrisolvens 16 4
3 reactions and 3 genes.

1. Dimethylallyltranstransferase, EC 2.5.1.1
   Dimethylallyl diphosphate + Isopentenyl diphosphate → Geranyl diphosphate + Diphosphate  (cytosol)
   Genes: 657324.3.peg.1460

2. Geranyltranstransferase, EC 2.5.1.10
   Geranyl diphosphate + Isopentenyl diphosphate → Farnesyl diphosphate + Diphosphate  (cytosol)
   Genes: 657324.3.peg.1460

3. Farnesyltranstransferase, EC 2.5.1.29
   Farnesyl diphosphate + Isopentenyl diphosphate → 2-trans,6-trans,10-trans-geranylgeranyl diphosphate(3-) + Diphosphate  (cytosol)
   Genes: 657324.3.peg.1089 and 657324.3.peg.1093

Genes: 657324.3.peg.1460, 657324.3.peg.1089, 657324.3.peg.1093